Organism: Planococcus rifietoensis. Proteins placed by automatic annotation (unreviewed entries).

Other members. Genes: lspA (AUC31_17055, A0A0U2QC67)

Pathway: lipoprotein biosynthesis (signal peptide cleavage) (protein modification) in Planococcus rifietoensis.
